Organism: Lotus japonicus
Source: MapMan bin assignment (PLAZA 5.0)

Protein factor (1):
Lj5g0000046

Protein factor (1):
Lj3g0013314

Chaperone (1):
Lj3g0024929

Protein factor (1):
Lj1g0019204

MapMan bin: RNA processing > pre-mRNA splicing > U12-type-intron-specific minor spliceosome > U11/U12 small nuclear ribonucleoprotein particle (snRNP)
Identifier: 16.2.4.2
Parent bin: RNA processing > pre-mRNA splicing > U12-type-intron-specific minor spliceosome
Child terms with annotated genes: RNA processing > pre-mRNA splicing > U12-type-intron-specific minor spliceosome > U11/U12 small nuclear ribonucleoprotein particle (snRNP) > protein factor (U11/U12-20K) (1); RNA processing > pre-mRNA splicing > U12-type-intron-specific minor spliceosome > U11/U12 small nuclear ribonucleoprotein particle (snRNP) > protein factor (U11/U12-25K) (1); RNA processing > pre-mRNA splicing > U12-type-intron-specific minor spliceosome > U11/U12 small nuclear ribonucleoprotein particle (snRNP) > RNA chaperone (U11/U12-31K) (1); RNA processing > pre-mRNA splicing > U12-type-intron-specific minor spliceosome > U11/U12 small nuclear ribonucleoprotein particle (snRNP) > protein factor (U11/U12-65K) (1)
